# Chromatin organisation > post-translational histone modification > histone acetylation > HD1-type histone deacetylase family > class-I histone deacetylase activities > HHP1-HDA6 histone deacetylation complex

Organism: Zea mays
Source: MapMan bin assignment (MapMan store resource 537)

Chromatin organisation > post-translational histone modification > histone acetylation > HD1-type histone deacetylase family > class-I histone deacetylase activities > HHP1-HDA6 histone deacetylation complex > component HHP1 (1):
LOC100194119

Chromatin organisation > post-translational histone modification > histone acetylation > HD1-type histone deacetylase family > class-I histone deacetylase activities > HHP1-HDA6 histone deacetylation complex > deacetylase component (HDA6) (1):
HDA108

Chromatin organisation > post-translational histone modification > histone acetylation > HD1-type histone deacetylase family > class-I histone deacetylase activities > HHP1-HDA6 histone deacetylation complex > component MBD1/4 (2):
LOC100275405, mbd101

Chromatin organisation > post-translational histone modification > histone acetylation > HD1-type histone deacetylase family > class-I histone deacetylase activities > HHP1-HDA6 histone deacetylation complex > component MBD2 (3):
- mbd108 (methyl-binding domain 108)
- mbd111 (methyl binding domain 111)
- Zm00001d011868

Chromatin organisation > post-translational histone modification > histone acetylation > HD1-type histone deacetylase family > class-I histone deacetylase activities > HHP1-HDA6 histone deacetylation complex > component SANT (3):
LOC100279470, LOC100381518, LOC103634765

Identifier: 12.3.2.3.1.3
Parent bin: Chromatin organisation > post-translational histone modification > histone acetylation > HD1-type histone deacetylase family > class-I histone deacetylase activities
Child terms with annotated genes: Chromatin organisation > post-translational histone modification > histone acetylation > HD1-type histone deacetylase family > class-I histone deacetylase activities > HHP1-HDA6 histone deacetylation complex > component HHP1 (1); Chromatin organisation > post-translational histone modification > histone acetylation > HD1-type histone deacetylase family > class-I histone deacetylase activities > HHP1-HDA6 histone deacetylation complex > deacetylase component (HDA6) (1); Chromatin organisation > post-translational histone modification > histone acetylation > HD1-type histone deacetylase family > class-I histone deacetylase activities > HHP1-HDA6 histone deacetylation complex > component MBD1/4 (2); Chromatin organisation > post-translational histone modification > histone acetylation > HD1-type histone deacetylase family > class-I histone deacetylase activities > HHP1-HDA6 histone deacetylation complex > component MBD2 (3); Chromatin organisation > post-translational histone modification > histone acetylation > HD1-type histone deacetylase family > class-I histone deacetylase activities > HHP1-HDA6 histone deacetylation complex > component SANT (3)
